[NiFe] hydrogenase maturation in Sulfuricaulis limicola

Class: Protein modification. Proteins placed by automatic annotation (unreviewed entries).

Member. Genes: SCL_2145 (A0A1B4XHZ7)
  C-terminal L-cysteinyl-[HypE protein] + carbamoyl phosphate + ATP + H2O = C-terminal S-carboxamide-L-cysteinyl-[HypE protein] + AMP + phosphate + diphosphate + H(+) [RHEA:55636]
